A KEGG organism pathway
Organism: Runella sp. SP2 (Prokaryotes > Bacteria > Bacteroidota > Runella)
The steps and any description are KEGG's general ones. This genome's genes are matched to them by orthology.

[Reaction sequence 1 (genes listed for only part of it)]
1) Sulfate <=> Adenylyl sulfate. ATP + Sulfate <=> Diphosphate + Adenylyl sulfate (R00529, EC 2.7.7.4). Catalysed by sulfate adenylyltransferase subunit 1: DTQ70_24135; sulfate adenylyltransferase subunit 2: DTQ70_24140.
2) Adenylyl sulfate => 3'-Phosphoadenylyl sulfate. Reaction R00509. No gene is listed for this step.
3) 3'-Phosphoadenylyl sulfate => Sulfite. Thioredoxin + 3'-Phosphoadenylyl sulfate <=> Thioredoxin disulfide + Sulfite + Adenosine 3',5'-bisphosphate (R02021, EC 1.8.4.8). Catalysed by phosphoadenosine phosphosulfate reductase: DTQ70_24145.
4) Sulfite <=> Hydrogen sulfide. Hydrogen sulfide + 6 Oxidized ferredoxin + 3 H2O <=> Sulfite + 6 Reduced ferredoxin + 6 H+ (R00859, EC 1.8.7.1). Catalysed by sulfite reductase (ferredoxin): DTQ70_18355.

[Further reactions]
- 3-(Methylthio)acryloyl-CoA => Methanethiol + Acetaldehyde. 3-(Methylthio)acryloyl-CoA + 2 H2O <=> Acetaldehyde + Methanethiol + CoA + CO2 (R10936, EC 4.2.1.155). Catalysed by (methylthio)acryloyl-CoA hydratase: DTQ70_10440.
- L-Serine => O-Acetyl-L-serine. L-Serine + Acetyl-CoA <=> O-Acetyl-L-serine + CoA (R00586, EC 2.3.1.30). Catalysed by serine O-acetyltransferase: DTQ70_06925, DTQ70_12405.
- Thiosulfate => Sulfate. Thiosulfate + 5 H2O + 8 Ferricytochrome c <=> 2 Sulfate + 8 Ferrocytochrome c + 10 H+ (R10151). Catalysed by S-sulfosulfanyl-L-cysteine sulfohydrolase: DTQ70_15615; sulfane dehydrogenase subunit SoxC: soxC (DTQ70_12505); S-disulfanyl-L-cysteine oxidoreductase SoxD: DTQ70_12500.
- Hydrogen sulfide => Sulfur. Hydrogen sulfide + 2 Ferricytochrome c <=> Sulfur + 2 Ferrocytochrome c + 2 H+ (R09499, EC 1.8.2.3). Catalysed by sulfide dehydrogenase [flavocytochrome c] flavoprotein chain: DTQ70_05870; cytochrome subunit of sulfide dehydrogenase: DTQ70_05875.
- 3'-Phosphoadenylyl sulfate => Adenylyl sulfate. 3'-Phosphoadenylyl sulfate + H2O <=> Adenylyl sulfate + Orthophosphate (R00508, EC 3.1.3.7). Catalysed by bifunctional oligoribonuclease and PAP phosphatase NrnA: DTQ70_26960.
- Sulfite => Sulfate. Sulfite + Oxygen + H2O <=> Sulfate + Hydrogen peroxide (R00533, EC 1.8.3.1). Catalysed by sulfite oxidase: DTQ70_19620.
- O-Succinyl-L-homoserine + Hydrogen sulfide => Succinate + L-Homocysteine. O-Succinyl-L-homoserine + Hydrogen sulfide <=> L-Homocysteine + Succinate (R01288, EC 2.5.1.48, 2.5.1.-). Catalysed by cystathionine gamma-synthase: DTQ70_09015; O-succinylhomoserine sulfhydrylase: DTQ70_24150.
- Hydrogen sulfide => Polysulfide. n Hydrogen sulfide + n Quinone <=> Polysulfide + n Hydroquinone (R10152, EC 1.8.5.4). Catalysed by sulfide:quinone oxidoreductase: DTQ70_15590.
- Methanethiol => Dimethyl sulfide. S-Adenosyl-L-methionine + Methanethiol <=> S-Adenosyl-L-homocysteine + Dimethyl sulfide (R11546, EC 2.1.1.334). Catalysed by methanethiol S-methyltransferase: DTQ70_24775.
- L-Homoserine => O-Succinyl-L-homoserine. Succinyl-CoA + L-Homoserine <=> CoA + O-Succinyl-L-homoserine (R01777, EC 2.3.1.46). Catalysed by homoserine O-acetyltransferase/O-succinyltransferase: metX (DTQ70_05125).

Name of this pathway: Sulfur metabolism - Runella sp. SP2
KEGG pathway rup00920
Class: Metabolism > Energy metabolism

[Modules complete in this genome]
- Sulfide oxidation, sulfide => sulfur (M00985)
